Organism: Humulus lupulus var. lupulus

Inferred computationally, by protein orthology, from the curated rice pathway; names of forms and residue numbers follow that pathway's proteins.

Steps in order:

1. 9-cis-epoxycarotenoid dioxygenase
Inputs: 9'-cis-neoxanthin [plastid] + O2 [plastid]
Outputs: C25-allenic-apo-aldehyde [plastid] + xanthoxin [cytosol]
Enzyme or catalyst: 9-cis-epoxycarotenoid dioxygenase [plastid], 9-cis-epoxycarotenoid dioxygenase activity (EC 1.13.11.51)
Where:
  C25-allenic-apo-aldehyde = (3S,5R,6R)-3,5-dihydroxy-6,7-didehydro-5,6-dihydro-12'-apo-beta-caroten-12'-al
  xanthoxin = 2-cis,4-trans-xanthoxin
  9-cis-epoxycarotenoid dioxygenase = any of Homologues of 9-cis-epoxycarotenoid dioxygenase (LOC_Os03g44380), Homologues of 9-cis-epoxycarotenoid dioxygenase (LOC_Os12g44310)
  Homologues of 9-cis-epoxycarotenoid dioxygenase (LOC_Os03g44380) = any of HUMLU_pri_005364F.g11.t1, HUMLU_pri_000897F.g29.t1, HUMLU_pri_000203F.g72.t1, HUMLU_pri_000041F.g26.t1, HUMLU_pri_000023F.g67.t1
  Homologues of 9-cis-epoxycarotenoid dioxygenase (LOC_Os12g44310) = any of HUMLU_pri_002382F.g69.t5, HUMLU_pri_002382F.g62.t1, HUMLU_pri_002382F.g64.t1
Followed by: step 2

2. Xanthoxin dehydrogenase
Inputs: NAD+ + xanthoxin
Outputs: H+ + NADH + abscisic aldehyde
Location: cytosol
Enzyme or catalyst: Homologues of xanthoxin dehydrogenase (LOC_Os03g59610), oxidoreductase activity (EC 1)
Where:
  Homologues of xanthoxin dehydrogenase (LOC_Os03g59610) = any of HUMLU_pri_004921F.g13.t1, HUMLU_pri_006663F.g14.t1
Followed by: step 3

3. Abscisic-aldehyde oxidase
Inputs: H2O + O2 + abscisic aldehyde
Outputs: ABA + H2O2
Location: cytosol
Enzyme or catalyst: Homologues of abscisic aldehyde oxidase (LOC_Os03g57680), aldehyde oxidase activity (EC 1.2.3.1)
Where:
  ABA = (+)-abscisate
  Homologues of abscisic aldehyde oxidase (LOC_Os03g57680) = any of HUMLU_pri_002349F.g8.t1, HUMLU_pri_000195F.g47.t3

Participating genes (12): HUMLU_pri_000023F.g67.t1, HUMLU_pri_000041F.g26.t1, HUMLU_pri_000195F.g47.t3, HUMLU_pri_000203F.g72.t1, HUMLU_pri_000897F.g29.t1, HUMLU_pri_002349F.g8.t1, HUMLU_pri_002382F.g62.t1, HUMLU_pri_002382F.g64.t1, HUMLU_pri_002382F.g69.t5, HUMLU_pri_004921F.g13.t1, HUMLU_pri_005364F.g11.t1, HUMLU_pri_006663F.g14.t1

Pathway: Abscisic acid biosynthesis
Plant Reactome R-HLP-1119374; GO: abscisic acid biosynthetic process (GO:0009688)

Parent pathway: ABA biosynthesis and mediated signaling; Abscisic acid homeostasis